# Chloroalkane and chloroalkene degradation - Cohnella herbarum
KEGG pathway cheb00625
Organism: Cohnella herbarum (Prokaryotes > Bacteria > Bacilli > Cohnella)
Genes are placed on KEGG's reference pathway by orthology. The organism may not use every step.
Class: Metabolism > Xenobiotics biodegradation and metabolism

Reactions:
* Formaldehyde => Formate. Formaldehyde + NAD+ + H2O <=> Formate + NADH + H+ (R00604, EC 1.2.1.46). Catalysed by glutathione-independent formaldehyde dehydrogenase: fdhA (HH215_18355).
* Chloroacetaldehyde => Chloroacetic acid. Chloroacetaldehyde + NAD+ + H2O <=> Chloroacetic acid + NADH + H+ (R05286, EC 1.2.1.3). Catalysed by aldehyde dehydrogenase (NAD+): HH215_15385, HH215_33975.
* trans-3-Chloro-2-propene-1-ol => trans-3-Chloroallyl aldehyde. trans-3-Chloro-2-propene-1-ol + NAD+ <=> trans-3-Chloroallyl aldehyde + NADH + H+ (R05233, EC 1.1.1.1). Catalysed by S-(hydroxymethyl)glutathione dehydrogenase / alcohol dehydrogenase: HH215_13050, HH215_33980, HH215_35345; acetaldehyde dehydrogenase / alcohol dehydrogenase: adhE (HH215_34125).
* trans-3-Chloroallyl aldehyde => trans-3-Chloroacrylic acid. trans-3-Chloroallyl aldehyde + H2O <=> trans-3-Chloroacrylic acid + 2 H+ (R05237, EC 1.2.1.3). Catalysed by aldehyde dehydrogenase (NAD+): HH215_15385, HH215_33975.
* cis-3-Chloro-2-propene-1-ol => cis-3-Chloroallyl aldehyde. cis-3-Chloro-2-propene-1-ol + NAD+ <=> cis-3-Chloroallyl aldehyde + NADH + H+ (R05234, EC 1.1.1.1). Catalysed by S-(hydroxymethyl)glutathione dehydrogenase / alcohol dehydrogenase: HH215_13050, HH215_33980, HH215_35345; acetaldehyde dehydrogenase / alcohol dehydrogenase: adhE.
* cis-3-Chloroallyl aldehyde => cis-3-Chloroacrylic acid. cis-3-Chloroallyl aldehyde + H2O <=> cis-3-Chloroacrylic acid + 2 H+ (R05238, EC 1.2.1.3). Catalysed by aldehyde dehydrogenase (NAD+): HH215_15385, HH215_33975.
